Pyridoxine 5'-phosphate biosynthesis in Spirosoma agri

Class: Cofactor biosynthesis. Proteins placed by automatic annotation (unreviewed entries).

Sub-pathway: pyridoxine 5'-phosphate from D-erythrose 4-phosphate
Step 5 of 5: pyridoxine 5'-phosphate synthase (EC 2.6.99.2). Genes: pdxJ (GK091_02210, A0A6M0IC48)
  3-amino-2-oxopropyl phosphate + 1-deoxy-D-xylulose 5-phosphate = pyridoxine 5'-phosphate + phosphate + 2 H2O + H(+) [RHEA:15265]
